MapMan bin: Amino acid metabolism > degradation > methionine > methionine gamma-lyase
Species: Solanum lycopersicum
Database: MapMan bin assignment (PLAZA 5.0)
Identifier: 4.2.9.1
Parent bin: Amino acid metabolism > degradation > methionine

Genes assigned to this bin (2):
- LOC101265352 (methionine gamma-lyase-like)
- LOC101263926 (methionine gamma-lyase)
